Hyaluronan biosynthesis in Trogon melanurus

Class: Glycan biosynthesis. Proteins placed by automatic annotation (unreviewed entries).

Member: hyaluronan synthase (EC 2.4.1.212). Genes: Has2 (TROMEL_R04256, A0A7L0EDS7)
  [hyaluronan](n) + UDP-N-acetyl-alpha-D-glucosamine = N-acetyl-beta-D-glucosaminyl-(1->4)-[hyaluronan](n) + UDP + H(+) [RHEA:20465]
  N-acetyl-beta-D-glucosaminyl-(1->4)-[hyaluronan](n) + UDP-alpha-D-glucuronate = [hyaluronan](n+1) + UDP + H(+) [RHEA:12528]
